# Histidine metabolism - Ovis canadensis (bighorn sheep)
KEGG pathway ocan00340
Organism: Ovis canadensis (bighorn sheep) (Eukaryotes > Animals > Mammals > Artiodactyla)
Genes are placed on KEGG's reference pathway by orthology. The organism may not use every step.
Only part of this genome's gene assignments is listed here.
Class: Metabolism > Amino acid metabolism

Histidine degradation, histidine => N-formiminoglutamate => glutamate (module M00045, partly present)
1. L-Histidine => Urocanate. L-Histidine <=> Urocanate + Ammonia (R01168, EC 4.3.1.3). Catalysed by histidine ammonia-lyase: HAL (138437558).
2. Urocanate => 4-Imidazolone-5-propanoate. 4-Imidazolone-5-propanoate <=> Urocanate + H2O (R02914, EC 4.2.1.49). Catalysed by urocanate hydratase: UROC1 (138424702).
3. 4-Imidazolone-5-propanoate => N-Formimino-L-glutamate. 4-Imidazolone-5-propanoate + H2O <=> N-Formimino-L-glutamate (R02288, EC 3.5.2.7). Catalysed by imidazolonepropionase: AMDHD1 (138437561).
4. N-Formimino-L-glutamate => N-Formyl-L-glutamate. Reaction R02286.
5. N-Formyl-L-glutamate => L-Glutamate. Reaction R00525.

Further reactions
beta-Alanyl-N(pi)-methyl-L-histidine => N(pi)-Methyl-L-histidine. beta-Alanyl-N(pi)-methyl-L-histidine + H2O <=> beta-Alanine + N(pi)-Methyl-L-histidine (R03288, EC 3.4.13.20). Catalysed by beta-Ala-His dipeptidase: CNDP1 (138428260).
Carnosine => L-Histidine. Carnosine + H2O <=> beta-Alanine + L-Histidine (R01166, EC 3.4.13.18, 3.4.13.20). Catalysed by beta-Ala-His dipeptidase: CNDP1; cytosolic nonspecific dipeptidase: CNDP2 (138428143).
Histamine => Imidazole-4-acetaldehyde. Histamine + Oxygen + H2O <=> Imidazole-4-acetaldehyde + Ammonia + Hydrogen peroxide (R02150, EC 1.4.3.22). Catalysed by diamine oxidase: AOC1 (138439636).
N-Methylhistamine => Methylimidazole acetaldehyde. N-Methylhistamine + H2O + Oxygen <=> Methylimidazole acetaldehyde + Ammonia + Hydrogen peroxide (R04674, EC 1.4.3.22, 1.4.3.4). Catalysed by monoamine oxidase: MAOB (138930211); diamine oxidase: AOC1.
Methylimidazole acetaldehyde => Methylimidazoleacetic acid. Methylimidazole acetaldehyde + NAD+ + H2O <=> Methylimidazoleacetic acid + NADH + H+ (R04996, EC 1.2.1.5). Catalysed by aldehyde dehydrogenase (NAD(P)+): 138426765, ALDH3B1 (138426767), ALDH3A1 (138447538).
Carnosine => beta-Alanyl-N(pi)-methyl-L-histidine. S-Adenosyl-L-methionine + Carnosine <=> S-Adenosyl-L-homocysteine + beta-Alanyl-N(pi)-methyl-L-histidine (R02144, EC 2.1.1.22). Catalysed by carnosine N-methyltransferase: CARNMT1 (138433527).
